# Base excision repair - Paraburkholderia acidisoli
KEGG pathway pacs03410
Organism: Paraburkholderia acidisoli (Prokaryotes > Bacteria > Betaproteobacteria > Paraburkholderia)
Derived from the reference map by orthology, which does not show that the pathway is active here.
Class: Genetic Information Processing > Replication and repair

Genes
  nth (FAZ98_03990): endonuclease III [K10773; EC 3.2.2.-, 4.2.99.18]
  FAZ98_12295: uracil-DNA glycosylase [K03648; EC 3.2.2.27]
  mutY (FAZ98_01440): A/G-specific adenine glycosylase [K03575; EC 3.2.2.31]
  FAZ98_20890: DNA-3-methyladenine glycosylase [K03652; EC 3.2.2.21]
  mutM (FAZ98_01435): bifunctional DNA-formamidopyrimidine glycosylase/DNA-(apurinic or apyrimidinic site) lyase [K10563; EC 3.2.2.23, 4.2.99.18]
  FAZ98_05890: DNA repair protein [K01247; EC 3.2.2.21]
  FAZ98_14235: DNA-3-methyladenine glycosylase 2 family protein [K01247; EC 3.2.2.21]
  FAZ98_13740: DNA-3-methyladenine glycosylase I [K01246; EC 3.2.2.20]
  FAZ98_06055: uracil-DNA glycosylase [K21929; EC 3.2.2.27]
  FAZ98_14560: UdgX family uracil-DNA binding protein [K21929; EC 3.2.2.27]
  xth (FAZ98_00225): exodeoxyribonuclease III [K01142; EC 3.1.11.2]
  xth (FAZ98_05410): exodeoxyribonuclease III [K01142; EC 3.1.11.2]
  polA (FAZ98_17845): DNA polymerase I [K02335; EC 2.7.7.7]
  recJ (FAZ98_05590): single-stranded-DNA-specific exonuclease RecJ [K07462; EC 3.1.-.-]
  ligA (FAZ98_06150): NAD-dependent DNA ligase LigA [K01972; EC 6.5.1.2]
